Bacterial chemotaxis - Bacillus glycinifermentans
KEGG pathway bgy02030
Organism: Bacillus glycinifermentans (Prokaryotes > Bacteria > Bacilli > Bacillus)
Derived from the reference map by orthology, which does not show that the pathway is active here.
Class: Cellular Processes > Cell motility

[Interactions and regulation (reference wiring, genes placed by orthology)]
  cheA activates cheY/ccdB, BGLY_1857 [cheB] and cheV by phosphorylation.
  BGLY_1857 [cheB] activates and inhibits tlpB/mcpB/BGLY_2416 [mcp] by demethylation.
  tlpB/mcpB/BGLY_2416 [mcp] activates the complex of cheW/BGLY_2845 [cheW] + cheA.
  cheY/ccdB acts indirectly on the complex of fliY + fliM + fliG.
  cheY/ccdB dissociates from cheC.
  cheC binds cheD.
  cheD activates tlpB/mcpB/BGLY_2416 [mcp].
  The complex of fliY + fliM + fliG acts indirectly on the complex of motA/ytxD + motB/ytxE.
  cheR activates and inhibits tlpB/mcpB/BGLY_2416 [mcp] by methylation.
  fliY inhibits cheY/ccdB by dephosphorylation.
  D-Ribose activates rbsB/BGLY_0450 [rbsB].

[Genes]
  cheR (BGLY_2682): methyl-accepting chemotaxis proteins (MCPs) methyltransferase [K00575; EC 2.1.1.80]
  fliG (BGLY_1837): flagellar motor switch protein FliG [K02410]
  fliM (BGLY_1846): flagellar motor switch protein FliM [K02416]
  fliY (BGLY_1847): flagellar motor switch protein FliN [K02417]
  motA (BGLY_1462): flagellar motor protein MotA [K02556]
  ytxD (BGLY_3522): flagellar motor protein MotP [K02556]
  motB (BGLY_1461): flagellar motor protein MotB [K02557]
  ytxE (BGLY_3521): flagellar motor protein MotS [K02557]
  tlpB (BGLY_0427): methyl-accepting chemotaxis protein [K03406]
  BGLY_2416: methyl-accepting chemotaxis protein [K03406]
  mcpB (BGLY_3689): methyl-accepting chemotaxis protein [K03406]
  cheA (BGLY_1858): two-component sensor histidine kinase CheA [K03407; EC 2.7.13.3]
  cheW (BGLY_1859): purine-binding chemotaxis protein CheW [K03408]
  BGLY_2845: purine-binding chemotaxis protein CheW [K03408]
  cheC (BGLY_1860): chemotaxis protein CheC [K03410]
  cheD (BGLY_1861): Chemoreceptor glutamine deamidase CheD [K03411; EC 3.5.1.44]
  BGLY_1857: protein-glutamate methylesterase [K03412; EC 3.1.1.61, 3.5.1.44]
  cheY (BGLY_1848): two-component system, chemotaxis family, chemotaxis protein CheY [K03413]
  ccdB (BGLY_2256): two-component system, chemotaxis family, chemotaxis protein CheY [K03413]
  cheV (BGLY_1608): two-component system, chemotaxis family, chemotaxis protein CheV [K03415]
  BGLY_0450: ribose ABC transporter ribose-binding protein [K10439]
  rbsB (BGLY_4244): ribose ABC transporter ribose-binding protein [K10439]
